One subsystem of EMBL GEMs Saccharomonospora marina XMU15, a genome-scale metabolic model of Saccharomonospora marina XMU15: 4 reactions and 2 genes.
The model file names no subsystems; reactions are grouped by the subsystem or pathway that their identifiers have in BiGG, VMH, KEGG or MetaCyc, so a group may be only a fragment of its pathway.

1. Amidase, EC 3.5.1.4
   H2O + Acetamide => Acetate + Ammonium  (cytosol)
   Genes: WP_009152169.1

2. Choline dehydrogenase, EC 1.1.1.1
   Choline + NAD+ => Betaine aldehyde + H+ + NADH  (cytosol)

3. G glutamyltransferase, EC 2.3.2.2
   L-Alanine + Reduced glutathione => Cys-Gly + 5 L Glutamyl L alanine  (cytosol)
   Genes: WP_040925497.1

4. NH4OH dissociation
   H+ + Ammonium hydroxide <=> H2O + Ammonium  (cytosol)

Genes: WP_009152169.1, WP_040925497.1

Subsystem: Other Amino Acid Metabolism